EMBL GEMs Xuhuaishuia manganoxidans DY6 4: Lysine metabolism
Organism: Xuhuaishuia manganoxidans DY6 4
6 reactions and 4 genes.
The model file names no subsystems; reactions are grouped by the subsystem or pathway that their identifiers have in BiGG, VMH, KEGG or MetaCyc, so a group may be only a fragment of its pathway.

1. Lysine oxygenase, EC 1.13.12.2
   L-Lysine + O2 -> CO2 + H+ + H2O + 5-Aminopentanamide  (cytosol)

2. APENTAMAH, EC 3.5.1.30
   H2O + 5-Aminopentanamide -> 5-Aminopentanoate + Ammonia  (cytosol)

3. 5-aminopentanoate:2-oxoglutarate aminotransferase, EC 2.6.1.48
   2-Oxoglutarate + 5-Aminopentanoate <-> L-Glutamate + 5-Oxopentanoate  (cytosol)

4. Glutarate-semialdehyde:NAD+ oxidoreductase, EC 1.2.1.20
   H2O + NAD+ + 5-Oxopentanoate -> 2 H+ + NADH + Glutarate  (cytosol)
   Genes: WP_076979148.1 or WP_076979616.1

5. Glutaryl-CoA synthetase, EC 6.2.1.6
   ATP + CoA + Glutarate -> ADP + Phosphate + Glutaryl-CoA  (cytosol)
   Genes: WP_076980324.1

6. Glutaryl-CoA dehydrogenase (citosol), EC 1.3.99.7
   FAD + H+ + Glutaryl-CoA -> Crotonoyl-CoA + CO2 + FADH2  (cytosol)
   Genes: WP_076980684.1

Genes: WP_076980324.1, WP_076980684.1, WP_076979148.1, WP_076979616.1